Pathway: Mismatch repair - Gymnodraco acuticeps
KEGG pathway gacu03430
Organism: Gymnodraco acuticeps (Eukaryotes > Animals > Fishes > other Teleostei)
Genes are placed on KEGG's reference pathway by orthology. The organism may not use every step.
Class: Genetic Information Processing > Replication and repair

[Genes]
* pold1 (117544104): DNA polymerase delta catalytic subunit [K02327; EC 2.7.7.7]
* pold2 (117543893): DNA polymerase delta subunit 2 [K02328]
* ssbp1 (117552451): single-stranded DNA-binding protein, mitochondrial [K03111]
* pold3 (117552642): DNA polymerase delta subunit 3 [K03504]
* pold4 (117556495): DNA polymerase delta subunit 4 isoform X1 [K03505]
* pcna (117561313): proliferating cell nuclear antigen [K04802]
* rpa1 (117533891): replication protein A 70 kDa DNA-binding subunit [K07466]
* 117534433: replication protein A 70 kDa DNA-binding subunit-like isoform X1 [K07466]
* mlh1 (117552605): DNA mismatch repair protein Mlh1 isoform X1 [K08734]
* msh2 (117544129): DNA mismatch repair protein Msh2 [K08735]
* msh3 (117560993): DNA mismatch repair protein Msh3 isoform X1 [K08736]
* msh6 (117542170): DNA mismatch repair protein Msh6 [K08737]
* mlh3 (117549988): DNA mismatch repair protein Mlh3 isoform X1 [K08739]
* 117557341: LOW QUALITY PROTEIN: replication protein A 32 kDa subunit-like [K10739]
* 117557681: replication protein A 32 kDa subunit-like [K10739]
* 117559994: replication protein A 32 kDa subunit-like [K10739]
* rpa3 (117558048): replication protein A 14 kDa subunit [K10740]
* exo1 (117545302): exonuclease 1 [K10746; EC 3.1.-.-]
* lig1 (117540943): DNA ligase 1 [K10747; EC 6.5.1.1, 6.5.1.6, 6.5.1.7]
* rfc1 (117543361): replication factor C subunit 1 isoform X1 [K10754]
* rfc2 (117541477): replication factor C subunit 2 [K10755]
* rfc4 (117558990): replication factor C subunit 4 [K10755]
* rfc3 (117540589): replication factor C subunit 3 [K10756]
* rfc5 (117552112): replication factor C subunit 5 [K10756]
* pms2 (117544945): mismatch repair endonuclease PMS2 [K10858]
